Biotin biosynthesis in Evansella caseinilytica

Class: Cofactor biosynthesis. Proteins placed by automatic annotation (unreviewed entries).

Sub-pathway: biotin from 7,8-diaminononanoate
Step 2 of 2: biotin synthase (EC 2.8.1.6). Genes: bioB (SAMN05421736_101372, A0A1H3H3W2)
  (4R,5S)-dethiobiotin + (sulfur carrier)-SH + 2 reduced [2Fe-2S]-[ferredoxin] + 2 S-adenosyl-L-methionine = (sulfur carrier)-H + biotin + 2 5'-deoxyadenosine + 2 L-methionine + 2 oxidized [2Fe-2S]-[ferredoxin] [RHEA:22060]

Not placed at a step:
Member: 8-amino-7-oxononanoate synthase (EC 2.3.1.47). Genes: SAMN05421736_10344 (A0A1H3LYG8)
  6-carboxyhexanoyl-[ACP] + L-alanine + H(+) = (8S)-8-amino-7-oxononanoate + holo-[ACP] + CO2 [RHEA:42288]
